L-lysine degradation via saccharopine pathway in Gaeumannomyces tritici R3-111a-1

Class: Amino-acid degradation. Proteins placed by automatic annotation (unreviewed entries).

Other members. Genes: 20345666 (J3NV95)
